Pyridoxal 5'-phosphate biosynthesis in Streptomyces solincola

Class: Cofactor biosynthesis. Proteins placed by automatic annotation (unreviewed entries).

Member: pyridoxal 5'-phosphate synthase (glutamine hydrolyzing) (EC 4.3.3.6). Genes: pdxS (C6N75_24905, A0A2S9PQ76)
  aldehydo-D-ribose 5-phosphate + D-glyceraldehyde 3-phosphate + L-glutamine = pyridoxal 5'-phosphate + L-glutamate + phosphate + 3 H2O + H(+) [RHEA:31507]
Member: pyridoxal 5'-phosphate synthase (glutamine hydrolyzing) (EC 4.3.3.6); glutaminase (EC 3.5.1.2). Genes: pdxT (C6N75_24910, A0A2S9PQ61)
  aldehydo-D-ribose 5-phosphate + D-glyceraldehyde 3-phosphate + L-glutamine = pyridoxal 5'-phosphate + L-glutamate + phosphate + 3 H2O + H(+) [RHEA:31507]
  L-glutamine + H2O = L-glutamate + NH4(+) [RHEA:15889]
